Lipooligosaccharide biosynthesis in Pandoraea iniqua

Class: Bacterial outer membrane biogenesis. Proteins placed by automatic annotation (unreviewed entries).

Other members. Genes: PIN31115_03470 (A0A5E4WRR3)
